L-tryptophan biosynthesis in Actibacterium mucosum KCTC 23349

Class: Amino-acid biosynthesis. Proteins placed by automatic annotation (unreviewed entries).

Sub-pathway: L-tryptophan from chorismate
Step 1 of 5: anthranilate synthase (EC 4.1.3.27). Genes: trpE (ACMU_17620, A0A037ZEG5)
  chorismate + L-glutamine = anthranilate + pyruvate + L-glutamate + H(+) [RHEA:21732]
Step 2 of 5: anthranilate phosphoribosyltransferase (EC 2.4.2.18). Genes: trpD (ACMU_17605, A0A037ZDH5)
  N-(5-phospho-beta-D-ribosyl)anthranilate + diphosphate = 5-phospho-alpha-D-ribose 1-diphosphate + anthranilate [RHEA:11768]
Step 3 of 5: phosphoribosylanthranilate isomerase (EC 5.3.1.24). Genes: trpF (ACMU_09175, A0A037ZK75)
  N-(5-phospho-beta-D-ribosyl)anthranilate = 1-(2-carboxyphenylamino)-1-deoxy-D-ribulose 5-phosphate [RHEA:21540]
Step 4 of 5: indole-3-glycerol-phosphate synthase (EC 4.1.1.48). Genes: trpC (ACMU_17595, A0A037ZEG1)
  1-(2-carboxyphenylamino)-1-deoxy-D-ribulose 5-phosphate + H(+) = (1S,2R)-1-C-(indol-3-yl)glycerol 3-phosphate + CO2 + H2O [RHEA:23476]
Step 5 of 5: tryptophan synthase (EC 4.2.1.20). Genes: trpA (ACMU_09490, A0A037ZKC1), trpB (ACMU_09170, A0A037ZMB7)
  (1S,2R)-1-C-(indol-3-yl)glycerol 3-phosphate + L-serine = D-glyceraldehyde 3-phosphate + L-tryptophan + H2O [RHEA:10532]
